IMP biosynthesis via salvage pathway in Methanococcoides methylutens MM1

Class: Purine metabolism. Proteins placed by automatic annotation (unreviewed entries).

Sub-pathway: IMP from hypoxanthine
Step 1 of 1: hypoxanthine phosphoribosyltransferase (EC 2.4.2.8). Genes: hpt (MCMEM_1919, A0A0E3STI4)
  IMP + diphosphate = hypoxanthine + 5-phospho-alpha-D-ribose 1-diphosphate [RHEA:17973]
  GMP + diphosphate = guanine + 5-phospho-alpha-D-ribose 1-diphosphate [RHEA:25424]
